DNA damage response > nonhomologous end-joining (NHEJ) repair > Ku70-Ku80 helicase complex > component KU80
Utricularia gibba, MapMan bin assignment (PLAZA 5.0)

Identifier: 14.4.1.2
Parent bin: DNA damage response > nonhomologous end-joining (NHEJ) repair > Ku70-Ku80 helicase complex

Genes assigned to this bin (1):
- unitig_749.g13780
